Organism: Malus domestica
Source: MapMan bin assignment (PLAZA 5.0)

Genes assigned to this bin (1):
- MD12G1021400

MapMan bin: Protein homeostasis > ubiquitin-proteasome system > ubiquitin-fold protein conjugation > Cullin-based ubiquitylation complexes > CUL3-BTB E3 ubiquitin ligase complexes > BTB/POZ substrate adaptor activities > substate adaptor (FBL)
Identifier: 19.2.2.8.2.2.3
Parent bin: Protein homeostasis > ubiquitin-proteasome system > ubiquitin-fold protein conjugation > Cullin-based ubiquitylation complexes > CUL3-BTB E3 ubiquitin ligase complexes > BTB/POZ substrate adaptor activities
